Cell wall organisation > sporopollenin > biosynthesis > fatty acyl-CoA reductase (MS2)
Hordeum vulgare, MapMan bin assignment (PLAZA 5.0)

Identifier: 21.8.1.4
Parent bin: Cell wall organisation > sporopollenin > biosynthesis

Genes assigned to this bin (2):
- Horvu_MOREX_5H01G502600
- Horvu_MOREX_4H01G431000
